Chromatin organisation > histone chaperone activities > FACT histone chaperone complex > component SPT16
Solanum lycopersicum, MapMan bin assignment (PLAZA 5.0)

Identifier: 12.2.2.1
Parent bin: Chromatin organisation > histone chaperone activities > FACT histone chaperone complex

Genes assigned to this bin (3):
- LOC101260671 (FACT complex subunit SPT16-like)
- Solyc01g101030.4
- Solyc10g006770.4
